Gluconeogenesis in Zygosaccharomyces rouxii

Class: Carbohydrate biosynthesis. Proteins placed by automatic annotation (unreviewed entries).

Member: triose-phosphate isomerase (EC 5.3.1.1). Genes: ZYRO0G12408g (C5E0G0)
  D-glyceraldehyde 3-phosphate = dihydroxyacetone phosphate [RHEA:18585]
Member: phosphoenolpyruvate carboxykinase (ATP) (EC 4.1.1.49). Genes: ZYRO0B16456g (C5DSF5)
  oxaloacetate + ATP = phosphoenolpyruvate + ADP + CO2 [RHEA:18617]
Member: pyruvate carboxylase (EC 6.4.1.1). Genes: ZYRO0C04818g (C5DT23)
  hydrogencarbonate + pyruvate + ATP = oxaloacetate + ADP + phosphate + H(+) [RHEA:20844]
